Protein lipoylation via endogenous pathway in Marinisporobacter balticus

Class: Protein modification. Proteins placed by automatic annotation (unreviewed entries).

Sub-pathway: protein N(6)-(lipoyl)lysine from octanoyl-[acyl-carrier-protein]
Step 1 of 2: lipoyl(octanoyl) transferase (EC 2.3.1.181). Genes: lipB (EV214_10956, A0A4R2KMB0)
  octanoyl-[ACP] + L-lysyl-[protein] = N(6)-octanoyl-L-lysyl-[protein] + holo-[ACP] + H(+) [RHEA:17665]
Step 2 of 2: lipoyl synthase (EC 2.8.1.8). Genes: lipA (EV214_10954, A0A4R2KVJ6)
  [[Fe-S] cluster scaffold protein carrying a second [4Fe-4S](2+) cluster] + N(6)-octanoyl-L-lysyl-[protein] + 2 oxidized [2Fe-2S]-[ferredoxin] + 2 S-adenosyl-L-methionine + 4 H(+) = [[Fe-S] cluster scaffold protein] + N(6)-[(R)-dihydrolipoyl]-L-lysyl-[protein] + 4 Fe(3+) + 2 hydrogen sulfide + 2 5'-deoxyadenosine + 2 L-methionine + 2 reduced [2Fe-2S]-[ferredoxin] [RHEA:16585]
